Fatty acid degradation - Liolophura japonica (common chiton)
KEGG pathway ljp00071
Organism: Liolophura japonica (common chiton) (Eukaryotes > Animals > other Protostomes > Mollusks)
Genes are placed on KEGG's reference pathway by orthology. The organism may not use every step.
Only part of this genome's gene assignments is listed here.
Class: Metabolism > Lipid metabolism

beta-Oxidation (module M00087, complete in this genome):
1) Palmitoyl-CoA => trans-Hexadec-2-enoyl-CoA. Palmitoyl-CoA + FAD <=> trans-Hexadec-2-enoyl-CoA + FADH2 (R01279, EC 1.3.8.7, 1.3.8.8, 1.3.8.9). Catalysed by acyl-CoA dehydrogenase: 135480230; long-chain-acyl-CoA dehydrogenase: 135481874; very long chain acyl-CoA dehydrogenase: 135479326.
2) trans-Hexadec-2-enoyl-CoA <=> (S)-3-Hydroxyhexadecanoyl-CoA. (S)-3-Hydroxyhexadecanoyl-CoA <=> trans-Hexadec-2-enoyl-CoA + H2O (R04738, EC 4.2.1.17). Catalysed by enoyl-CoA hydratase: 135466780; enoyl-CoA hydratase / 3-hydroxyacyl-CoA dehydrogenase / 3,2-trans-enoyl-CoA isomerase: 135478050; enoyl-CoA hydratase / long-chain 3-hydroxyacyl-CoA dehydrogenase: 135481232.
3) (S)-3-Hydroxyhexadecanoyl-CoA <=> 3-Oxopalmitoyl-CoA. (S)-3-Hydroxyhexadecanoyl-CoA + NAD+ <=> 3-Oxopalmitoyl-CoA + NADH + H+ (R04737, EC 1.1.1.211, 1.1.1.35). Catalysed by 3-hydroxyacyl-CoA dehydrogenase: 135461306; enoyl-CoA hydratase / 3-hydroxyacyl-CoA dehydrogenase / 3,2-trans-enoyl-CoA isomerase: 135478050; enoyl-CoA hydratase / long-chain 3-hydroxyacyl-CoA dehydrogenase: 135481232.
4) 3-Oxopalmitoyl-CoA <=> Tetradecanoyl-CoA + Acetyl-CoA. Tetradecanoyl-CoA + Acetyl-CoA <=> CoA + 3-Oxopalmitoyl-CoA (R03991, EC 2.3.1.16). Catalysed by acetyl-CoA acyltransferase 2: 135466545; acetyl-CoA acyltransferase: 135470025; acetyl-CoA acyltransferase 1: 135477606.
5) Tetradecanoyl-CoA => trans-Tetradec-2-enoyl-CoA. Tetradecanoyl-CoA + FAD <=> trans-Tetradec-2-enoyl-CoA + FADH2 (R03990, EC 1.3.8.7, 1.3.8.8, 1.3.8.9). Catalysed by acyl-CoA dehydrogenase: 135480230; long-chain-acyl-CoA dehydrogenase: 135481874; very long chain acyl-CoA dehydrogenase: 135479326.
6) trans-Tetradec-2-enoyl-CoA <=> (S)-3-Hydroxytetradecanoyl-CoA. (S)-3-Hydroxytetradecanoyl-CoA <=> trans-Tetradec-2-enoyl-CoA + H2O (R04740, EC 4.2.1.17). Catalysed by enoyl-CoA hydratase: 135466780; enoyl-CoA hydratase / 3-hydroxyacyl-CoA dehydrogenase / 3,2-trans-enoyl-CoA isomerase: 135478050; enoyl-CoA hydratase / long-chain 3-hydroxyacyl-CoA dehydrogenase: 135481232.
7) (S)-3-Hydroxytetradecanoyl-CoA <=> 3-Oxotetradecanoyl-CoA. (S)-3-Hydroxytetradecanoyl-CoA + NAD+ <=> 3-Oxotetradecanoyl-CoA + NADH (R04739, EC 1.1.1.211, 1.1.1.35). Catalysed by 3-hydroxyacyl-CoA dehydrogenase: 135461306; enoyl-CoA hydratase / 3-hydroxyacyl-CoA dehydrogenase / 3,2-trans-enoyl-CoA isomerase: 135478050; enoyl-CoA hydratase / long-chain 3-hydroxyacyl-CoA dehydrogenase: 135481232.
8) 3-Oxotetradecanoyl-CoA <=> Lauroyl-CoA + Acetyl-CoA. Lauroyl-CoA + Acetyl-CoA <=> CoA + 3-Oxotetradecanoyl-CoA (R03858, EC 2.3.1.16). Catalysed by acetyl-CoA acyltransferase 2: 135466545; acetyl-CoA acyltransferase: 135470025; acetyl-CoA acyltransferase 1: 135477606.
9) Lauroyl-CoA => 2-trans-Dodecenoyl-CoA. Lauroyl-CoA + FAD <=> 2-trans-Dodecenoyl-CoA + FADH2 (R03857, EC 1.3.8.7, 1.3.8.8). Catalysed by acyl-CoA dehydrogenase: 135480230; long-chain-acyl-CoA dehydrogenase: 135481874.
10) 2-trans-Dodecenoyl-CoA <=> (S)-3-Hydroxydodecanoyl-CoA. (S)-3-Hydroxydodecanoyl-CoA <=> 2-trans-Dodecenoyl-CoA + H2O (R04170, EC 4.2.1.17). Catalysed by enoyl-CoA hydratase: 135466780; enoyl-CoA hydratase / 3-hydroxyacyl-CoA dehydrogenase / 3,2-trans-enoyl-CoA isomerase: 135478050; enoyl-CoA hydratase / long-chain 3-hydroxyacyl-CoA dehydrogenase: 135481232.
11) (S)-3-Hydroxydodecanoyl-CoA <=> 3-Oxododecanoyl-CoA. (S)-3-Hydroxydodecanoyl-CoA + NAD+ <=> 3-Oxododecanoyl-CoA + NADH + H+ (R04741, EC 1.1.1.211, 1.1.1.35). Catalysed by 3-hydroxyacyl-CoA dehydrogenase: 135461306; enoyl-CoA hydratase / 3-hydroxyacyl-CoA dehydrogenase / 3,2-trans-enoyl-CoA isomerase: 135478050; enoyl-CoA hydratase / long-chain 3-hydroxyacyl-CoA dehydrogenase: 135481232.
12) 3-Oxododecanoyl-CoA <=> Decanoyl-CoA + Acetyl-CoA. Decanoyl-CoA + Acetyl-CoA <=> CoA + 3-Oxododecanoyl-CoA (R04742, EC 2.3.1.16). Catalysed by acetyl-CoA acyltransferase 2: 135466545; acetyl-CoA acyltransferase: 135470025; acetyl-CoA acyltransferase 1: 135477606.
13) Decanoyl-CoA => trans-Dec-2-enoyl-CoA. Decanoyl-CoA + FAD <=> trans-Dec-2-enoyl-CoA + FADH2 (R04754, EC 1.3.8.7, 1.3.8.8). Catalysed by acyl-CoA dehydrogenase: 135480230; long-chain-acyl-CoA dehydrogenase: 135481874.
14) trans-Dec-2-enoyl-CoA <=> (S)-Hydroxydecanoyl-CoA. (S)-Hydroxydecanoyl-CoA <=> trans-Dec-2-enoyl-CoA + H2O (R04744, EC 4.2.1.17). Catalysed by enoyl-CoA hydratase: 135466780; enoyl-CoA hydratase / 3-hydroxyacyl-CoA dehydrogenase / 3,2-trans-enoyl-CoA isomerase: 135478050; enoyl-CoA hydratase / long-chain 3-hydroxyacyl-CoA dehydrogenase: 135481232.
15) (S)-Hydroxydecanoyl-CoA <=> 3-Oxodecanoyl-CoA. (S)-Hydroxydecanoyl-CoA + NAD+ <=> 3-Oxodecanoyl-CoA + NADH + H+ (R04743, EC 1.1.1.211, 1.1.1.35). Catalysed by 3-hydroxyacyl-CoA dehydrogenase: 135461306; enoyl-CoA hydratase / 3-hydroxyacyl-CoA dehydrogenase / 3,2-trans-enoyl-CoA isomerase: 135478050; enoyl-CoA hydratase / long-chain 3-hydroxyacyl-CoA dehydrogenase: 135481232.
16) 3-Oxodecanoyl-CoA <=> Octanoyl-CoA + Acetyl-CoA. Octanoyl-CoA + Acetyl-CoA <=> CoA + 3-Oxodecanoyl-CoA (R03778, EC 2.3.1.16). Catalysed by acetyl-CoA acyltransferase 2: 135466545; acetyl-CoA acyltransferase: 135470025; acetyl-CoA acyltransferase 1: 135477606.
17) Octanoyl-CoA => trans-Oct-2-enoyl-CoA. Octanoyl-CoA + FAD <=> trans-Oct-2-enoyl-CoA + FADH2 (R03777, EC 1.3.8.7, 1.3.8.8). Catalysed by acyl-CoA dehydrogenase: 135480230; long-chain-acyl-CoA dehydrogenase: 135481874.
18) trans-Oct-2-enoyl-CoA <=> (S)-3-Hydroxyoctanoyl-CoA. (S)-3-Hydroxyoctanoyl-CoA <=> trans-Oct-2-enoyl-CoA + H2O (R04746, EC 4.2.1.17). Catalysed by enoyl-CoA hydratase: 135466780; enoyl-CoA hydratase / 3-hydroxyacyl-CoA dehydrogenase / 3,2-trans-enoyl-CoA isomerase: 135478050; enoyl-CoA hydratase / long-chain 3-hydroxyacyl-CoA dehydrogenase: 135481232.
19) (S)-3-Hydroxyoctanoyl-CoA <=> 3-Oxooctanoyl-CoA. (S)-3-Hydroxyoctanoyl-CoA + NAD+ <=> 3-Oxooctanoyl-CoA + NADH + H+ (R04745, EC 1.1.1.211, 1.1.1.35). Catalysed by 3-hydroxyacyl-CoA dehydrogenase: 135461306; enoyl-CoA hydratase / 3-hydroxyacyl-CoA dehydrogenase / 3,2-trans-enoyl-CoA isomerase: 135478050; enoyl-CoA hydratase / long-chain 3-hydroxyacyl-CoA dehydrogenase: 135481232.
20) 3-Oxooctanoyl-CoA <=> Hexanoyl-CoA + Acetyl-CoA. Hexanoyl-CoA + Acetyl-CoA <=> CoA + 3-Oxooctanoyl-CoA (R04747, EC 2.3.1.16). Catalysed by acetyl-CoA acyltransferase 2: 135466545; acetyl-CoA acyltransferase: 135470025; acetyl-CoA acyltransferase 1: 135477606.
21) Hexanoyl-CoA => trans-Hex-2-enoyl-CoA. Hexanoyl-CoA + FAD <=> trans-Hex-2-enoyl-CoA + FADH2 (R04751, EC 1.3.8.1, 1.3.8.5, 1.3.8.7, 1.3.8.8). Catalysed by butyryl-CoA dehydrogenase: 135479292; acyl-CoA dehydrogenase: 135480230; long-chain-acyl-CoA dehydrogenase: 135481874; short-chain 2-methylacyl-CoA dehydrogenase: 135466728.
22) trans-Hex-2-enoyl-CoA <=> (S)-Hydroxyhexanoyl-CoA. (S)-Hydroxyhexanoyl-CoA <=> trans-Hex-2-enoyl-CoA + H2O (R04749, EC 4.2.1.17). Catalysed by enoyl-CoA hydratase: 135466780; enoyl-CoA hydratase / 3-hydroxyacyl-CoA dehydrogenase / 3,2-trans-enoyl-CoA isomerase: 135478050; enoyl-CoA hydratase / long-chain 3-hydroxyacyl-CoA dehydrogenase: 135481232.
23) (S)-Hydroxyhexanoyl-CoA <=> 3-Oxohexanoyl-CoA. (S)-Hydroxyhexanoyl-CoA + NAD+ <=> 3-Oxohexanoyl-CoA + NADH + H+ (R04748, EC 1.1.1.211, 1.1.1.35). Catalysed by 3-hydroxyacyl-CoA dehydrogenase: 135461306; enoyl-CoA hydratase / 3-hydroxyacyl-CoA dehydrogenase / 3,2-trans-enoyl-CoA isomerase: 135478050; enoyl-CoA hydratase / long-chain 3-hydroxyacyl-CoA dehydrogenase: 135481232.
24) 3-Oxohexanoyl-CoA <=> Butanoyl-CoA + Acetyl-CoA. Acetyl-CoA + Butanoyl-CoA <=> CoA + 3-Oxohexanoyl-CoA (R01177, EC 2.3.1.16, 2.3.1.9). Catalysed by acetyl-CoA C-acetyltransferase: 135468708, 135482399; acetyl-CoA acyltransferase 2: 135466545; acetyl-CoA acyltransferase: 135470025; acetyl-CoA acyltransferase 1: 135477606.
25) Butanoyl-CoA => Crotonoyl-CoA. Butanoyl-CoA + FAD <=> FADH2 + Crotonoyl-CoA (R01175, EC 1.3.8.1, 1.3.8.7). Catalysed by butyryl-CoA dehydrogenase: 135479292; acyl-CoA dehydrogenase: 135480230; short-chain 2-methylacyl-CoA dehydrogenase: 135466728.
26) Crotonoyl-CoA <=> (S)-3-Hydroxybutanoyl-CoA. (S)-3-Hydroxybutanoyl-CoA <=> Crotonoyl-CoA + H2O (R03026, EC 4.2.1.17). Catalysed by enoyl-CoA hydratase: 135466780; enoyl-CoA hydratase / 3-hydroxyacyl-CoA dehydrogenase / 3,2-trans-enoyl-CoA isomerase: 135478050; enoyl-CoA hydratase / long-chain 3-hydroxyacyl-CoA dehydrogenase: 135481232.
27) (S)-3-Hydroxybutanoyl-CoA <=> Acetoacetyl-CoA. (S)-3-Hydroxybutanoyl-CoA + NAD+ <=> Acetoacetyl-CoA + NADH + H+ (R01975, EC 1.1.1.35). Catalysed by 3-hydroxyacyl-CoA dehydrogenase: 135461306; enoyl-CoA hydratase / 3-hydroxyacyl-CoA dehydrogenase / 3,2-trans-enoyl-CoA isomerase: 135478050.
28) Acetoacetyl-CoA <=> Acetyl-CoA. 2 Acetyl-CoA <=> CoA + Acetoacetyl-CoA (R00238, EC 2.3.1.16, 2.3.1.9). Catalysed by acetyl-CoA C-acetyltransferase: 135468708, 135482399; acetyl-CoA acyltransferase 2: 135466545; acetyl-CoA acyltransferase: 135470025; acetyl-CoA acyltransferase 1: 135477606.

Further reactions:
  Hexadecanoic acid <=> Palmitoyl-CoA. ATP + Hexadecanoic acid + CoA <=> AMP + Palmitoyl-CoA + Diphosphate (R01280, EC 6.2.1.3). Catalysed by long-chain-fatty-acid---CoA ligase: 135462064, 135467552, 135476283, 135479003, 135482318; long-chain-fatty-acid---CoA ligase: 135472812.
  L-Palmitoylcarnitine => Palmitoyl-CoA. Palmitoyl-CoA + L-Carnitine <=> CoA + L-Palmitoylcarnitine (R01923, EC 2.3.1.21). Catalysed by carnitine O-palmitoyltransferase 1, liver isoform: 135481899; carnitine O-palmitoyltransferase 2: 135470254.
  Glutaryl-CoA => Crotonoyl-CoA. Glutaryl-CoA + FAD <=> FADH2 + Crotonoyl-CoA + CO2 (R02487, EC 1.3.8.6). Catalysed by glutaryl-CoA dehydrogenase: 135470906.
  cis,cis-3,6-Dodecadienoyl-CoA <=> trans,cis-Lauro-2,6-dienoyl-CoA (R04756, EC 5.3.3.8). Catalysed by enoyl-CoA hydratase / 3-hydroxyacyl-CoA dehydrogenase / 3,2-trans-enoyl-CoA isomerase: 135478050; Delta3-Delta2-enoyl-CoA isomerase: 135470007; Delta3-Delta2-enoyl-CoA isomerase: 135465488.
  Primary alcohol <=> Aldehyde. Primary alcohol + NAD+ <=> Aldehyde + NADH + H+ (R00623, EC 1.1.1.1). Catalysed by S-(hydroxymethyl)glutathione dehydrogenase / alcohol dehydrogenase: 135462090; alcohol dehydrogenase, propanol-preferring: 135477752.
  Aldehyde <=> Fatty acid. Aldehyde + NAD+ + H2O <=> Fatty acid + NADH + H+ (R00631, EC 1.2.1.3). Catalysed by aldehyde dehydrogenase (NAD+): 135474056, 135479610, 135480252; aldehyde dehydrogenase family 9 member A1: 135477483; aldehyde dehydrogenase family 7 member A1: 135472234.

Modules complete in this genome:
  beta-Oxidation, acyl-CoA synthesis (M00086)
  beta-Oxidation (M00087)
